Riboflavin biosynthesis in Parageobacillus galactosidasius

Class: Cofactor biosynthesis. Proteins placed by automatic annotation (unreviewed entries).

Sub-pathway: 2-hydroxy-3-oxobutyl phosphate from D-ribulose 5-phosphate
Step 1 of 1: 3,4-dihydroxy-2-butanone-4-phosphate synthase (EC 4.1.99.12); GTP cyclohydrolase II (EC 3.5.4.25). Genes: ribBA (B9L23_13855, A0A226QI62)
  D-ribulose 5-phosphate = (2S)-2-hydroxy-3-oxobutyl phosphate + formate + H(+) [RHEA:18457]
  GTP + 4 H2O = 2,5-diamino-6-hydroxy-4-(5-phosphoribosylamino)-pyrimidine + formate + 2 phosphate + 3 H(+) [RHEA:23704]

Sub-pathway: 5-amino-6-(D-ribitylamino)uracil from GTP
Step 2 of 4: diaminohydroxyphosphoribosylaminopyrimidine deaminase (EC 3.5.4.26); 5-amino-6-(5-phosphoribosylamino)uracil reductase (EC 1.1.1.193). Genes: B9L23_13865 (A0A226QI56)
  2,5-diamino-6-hydroxy-4-(5-phosphoribosylamino)-pyrimidine + H2O + H(+) = 5-amino-6-(5-phospho-D-ribosylamino)uracil + NH4(+) [RHEA:21868]
  5-amino-6-(5-phospho-D-ribitylamino)uracil + NADP(+) = 5-amino-6-(5-phospho-D-ribosylamino)uracil + NADPH + H(+) [RHEA:17845]

Sub-pathway: riboflavin from 2-hydroxy-3-oxobutyl phosphate and 5-amino-6-(D-ribitylamino)uracil
Step 1 of 2: 6,7-dimethyl-8-ribityllumazine synthase (EC 2.5.1.78). Genes: ribH (B9L23_13850, A0A226QL12)
  (2S)-2-hydroxy-3-oxobutyl phosphate + 5-amino-6-(D-ribitylamino)uracil = 6,7-dimethyl-8-(1-D-ribityl)lumazine + phosphate + 2 H2O + H(+) [RHEA:26152]
